Subunit: NUBP2
Organism: Homo sapiens

Predicted complexes listed under this subunit:
NUBPL, NUBP2 [hu.MAP3]
NUBP1, QPCT, NUBP2 [hu.MAP2]